L-cysteine biosynthesis in [Clostridium] symbiosum WAL-14163

Class: Amino-acid biosynthesis. Proteins placed by automatic annotation (unreviewed entries).

Sub-pathway: L-cysteine from L-serine
Step 1 of 2: serine O-acetyltransferase (EC 2.3.1.30). Genes: HMPREF9474_00537 (E7GI16)
  L-serine + acetyl-CoA = O-acetyl-L-serine + CoA [RHEA:24560]
Step 2 of 2: cysteine synthase (EC 2.5.1.47). Genes: HMPREF9474_03638 (E7GRU3), HMPREF9474_03771 (E7GS76)
  O-acetyl-L-serine + hydrogen sulfide = L-cysteine + acetate [RHEA:14829]
